One subsystem of KBase model GCF_000019485.1, a genome-scale metabolic model of Picosynechococcus sp. PCC 7002: 12 reactions and 12 genes.
The model file names no subsystems; reactions are grouped by the subsystem or pathway that their identifiers have in BiGG, VMH, KEGG or MetaCyc, so a group may be only a fragment of its pathway.

1. CTP:N-acetylneuraminate cytidylyltransferase, EC 2.7.7.43
   CTP + Neu5Ac -> PPi + H+ + CMP-N-acetylneuraminate  (cytosol)
   Genes: SYNPCC7002_RS02865

2. N-Acetyl-D-glucosamine-6-phosphate amidohydrolase, EC 3.5.1.25
   H2O + N-Acetyl-D-glucosamine 6-phosphate <-> Acetate + D-Glucosamine phosphate  (cytosol)
   Genes: SYNPCC7002_RS13965

3. D-Glucosamine 1-phosphate 1,6-phosphomutase, EC 5.4.2.10
   D-Glucosamine1-phosphate <-> D-Glucosamine phosphate  (cytosol)
   Genes: SYNPCC7002_RS02230 and SYNPCC7002_RS00820 and SYNPCC7002_RS07475

4. N-Acetyl-D-glucosamine 6-phosphate 2-epimerase, EC 5.1.3.9
   N-Acetyl-D-glucosamine 6-phosphate <-> N-Acetylmannosamine 6-phosphate  (cytosol)
   Genes: SYNPCC7002_RS00035

5. UDP-N-acetylmuramate:NADP+ oxidoreductase, EC 1.1.1.158, 1.3.1.98
   NADP + UDP-MurNAc <-> NADPH + H+ + UDP-N-acetylglucosamine enolpyruvate  (cytosol)
   Genes: SYNPCC7002_RS00520

6. Phosphoenolpyruvate:UDP-N-acetyl-D-glucosamine 1-carboxyvinyl-transferase, EC 2.5.1.7
   UDP-N-acetylglucosamine + Phosphoenolpyruvate <-> Phosphate + UDP-N-acetylglucosamine enolpyruvate  (cytosol)
   Genes: SYNPCC7002_RS05510

7. chitobiose N-acetylglucosaminohydrolase, EC 3.2.1.52
   H2O + Chitobiose -> 2 N-Acetyl-D-glucosamine  (cytosol)
   Genes: SYNPCC7002_RS00380

8. Acetyl-CoA:D-glucosamine-1-phosphate N-acetyltransferase, EC 2.3.1.157
   Acetyl-CoA + D-Glucosamine1-phosphate -> CoA + H+ + N-Acetyl-D-glucosamine1-phosphate  (cytosol)
   Genes: SYNPCC7002_RS13060

9. UTP:N-acetyl-alpha-D-glucosamine-1-phosphate uridylyltransferase, EC 2.7.7.23
   UTP + N-Acetyl-D-glucosamine1-phosphate <-> PPi + UDP-N-acetylglucosamine  (cytosol)
   Genes: SYNPCC7002_RS13060

10. UDP-N-acetyl-D-glucosamine 2-epimerase, EC 3.2.1.183, 5.1.3.14
   H2O + UDP-N-acetylglucosamine -> UDP + N-Acetyl-D-mannosamine  (cytosol)
   Genes: SYNPCC7002_RS06065

11. UDP-N-acetyl-D-glucosamine 4-epimerase, EC 5.1.3.2, 5.1.3.7
   UDP-N-acetylglucosamine <-> UDP-N-acetyl-D-galactosamine  (cytosol)
   Genes: SYNPCC7002_RS08595

12. UDP-N-acetyl-D-glucosamine 2-epimerase, EC 5.1.3.14
   UDP-N-acetylglucosamine <-> UDP-N-acetyl-D-mannosamine  (cytosol)
   Genes: SYNPCC7002_RS06065

Subsystem: Amino sugar and nucleotide sugar metabolism